Peptidoglycan biosynthesis in Brucella pinnipedialis (strain NCTC 12890 / BCCN 94-73 / B2/94)
Subsystem of Path2Models BMID000000140213, a genome-scale metabolic model of Brucella pinnipedialis (strain NCTC 12890 / BCCN 94-73 / B2/94). It holds 14 reactions and 22 genes.
The model assigns no subsystems; reactions are grouped by the KEGG pathway of their KEGG reaction, so a group may be only a fragment of its pathway. Arrows are two-way because the pipeline did not curate directions.

1. UDP-N-acetylmuramoyl-L-alanyl-D-glutamyl-meso-2,6-diaminoheptanedioate:D-alanyl-D-alanine ligase(ADP-forming), EC 6.3.2.10, 6.3.2.15
   H(+) + UDP-N-acetylmuramoyl-L-alanyl-D-glutamyl-6-carboxy-L-lysyl-D-alanyl-D-alanine + ADP + phosphate <=> UDP-N-acetylmuramoyl-L-alanyl-D-gamma-glutamyl-meso-2,6-diaminoheptanedioate(4-) + ATP + D-alanyl-D-alanine  (intracellular)
   Genes: BPI_I1487 or MetaCyc_GJF0_1485_MONOMER

2. D-alanine:D-alanine ligase (ADP-forming), EC 6.3.2.4
   H(+) + D-alanyl-D-alanine + ADP + phosphate <=> 2 D-alanine zwitterion + ATP  (intracellular)
   Genes: BPI_I1321 or BPI_I1480 or MetaCyc_GJF0_1319_MONOMER or MetaCyc_GJF0_1478_MONOMER

3. UDP-N-acetylmuramoyl-L-alanyl-D-glutamyl-L-lysine:alanyl-D-alanine ligase (ADP-forming), EC 6.3.2.10
   H(+) + ADP + UDP-N-acetyl-alpha-D-muramoyl-L-alanyl-gamma-D-glutamyl-L-lysyl-D-alanyl-D-alanine + phosphate <=> ATP + D-alanyl-D-alanine + UDP-N-acetylmuramoyl-L-alanyl-D-gamma-glutamyl-L-lysine(3-)  (intracellular)
   Genes: BPI_I1487

4. UDP-N-acetylmuramoyl-L-alanyl-D-glutamate:(L)-meso-2,6-diaminoheptanedioate gamma-ligase (ADP-forming), EC 6.3.2.13
   H(+) + UDP-N-acetylmuramoyl-L-alanyl-D-gamma-glutamyl-meso-2,6-diaminoheptanedioate(4-) + ADP + phosphate <=> ATP + meso-2,6-diaminopimelic acid dizwitterion + UDP-N-acetylmuramoyl-L-alanyl-D-glutamate(4-)  (intracellular)
   Genes: BPI_I1488 or MetaCyc_GJF0_1486_MONOMER

5. UDP-N-acetylmuramoyl-L-alanine:D-glutamate ligase(ADP-forming), EC 6.3.2.9
   H(+) + ADP + phosphate + UDP-N-acetylmuramoyl-L-alanyl-D-glutamate(4-) <=> UDP-N-acetylmuramoyl-L-alaninate(3-) + ATP + D-glutamate  (intracellular)
   Genes: BPI_I1485 or MetaCyc_GJF0_1483_MONOMER

6. UDP-N-acetylmuramate:L-alanine ligase (ADP-forming), EC 6.3.2.8
   H(+) + UDP-N-acetylmuramoyl-L-alaninate(3-) + ADP + phosphate <=> ATP + L-alanine zwitterion + UDP-N-acetyl-alpha-D-muramate  (intracellular)
   Genes: BPI_I1482 or MetaCyc_GJF0_1480_MONOMER

7. UDP-N-acetylmuramate:NADP+ oxidoreductase, EC 1.1.1.158
   H(+) + NADH(2-) + UDP-N-acetyl-3-O-(1-carboxylatovinyl)-alpha-D-glucosamine <=> UDP-N-acetyl-alpha-D-muramate + NAD(+)  (intracellular)
   Genes: BPI_I1481

8. UDP-N-acetylmuramate:NADP+ oxidoreductase, EC 1.1.1.158
   H(+) + UDP-N-acetyl-3-O-(1-carboxylatovinyl)-alpha-D-glucosamine + NADPH <=> NADP(+) + UDP-N-acetyl-alpha-D-muramate  (intracellular)
   Genes: BPI_I1481 or MetaCyc_GJF0_1479_MONOMER

9. undecaprenyl-diphosphate phosphohydrolase, EC 3.6.1.27
   H2O + Undecaprenyl diphosphate <=> H(+) + ditrans,octacis-undecaprenyl phosphate + phosphate  (intracellular)
   Genes: BPI_II1098 or MetaCyc_GJF0_3338_MONOMER

10. UDPMurAc(oyl-L-Ala-D-gamma-Glu-L-Lys-D-Ala-D-Ala):undecaprenyl-phosphate phospho-N-acetylmuramoyl-pentapeptide-transferase, EC 2.7.8.13
   undecaprenyldiphosphonato-N-acetylmuramoyl-L-alanyl-D-gamma-glutamyl-L-lysyl-D-alanyl-D-alanine + UMP(2-) <=> UDP-N-acetyl-alpha-D-muramoyl-L-alanyl-gamma-D-glutamyl-L-lysyl-D-alanyl-D-alanine + ditrans,octacis-undecaprenyl phosphate  (intracellular)
   Genes: BPI_I1486

11. UDP-N-acetylmuramoyl-L-alanyl-gamma-D-glutamyl-meso-2,6-diaminopimeloyl-D-alanyl-D-alanine:undecaprenyl-phosphate phospho-N-acetylmuramoyl-pentapeptide-transferase, EC 2.7.8.13
   UDP-N-acetylmuramoyl-L-alanyl-D-glutamyl-6-carboxy-L-lysyl-D-alanyl-D-alanine + ditrans,octacis-undecaprenyl phosphate <=> N-acetylmuramoyl-L-alanyl-D-glutamyl-meso-2,6-diaminopimelyl-D-alanyl-D-alanine-diphosphoundecaprenol + UMP(2-)  (intracellular)
   Genes: BPI_I1486 or MetaCyc_GJF0_1484_MONOMER

12. UDP-N-acetyl-D-glucosamine:undecaprenyl-diphospho-N-acetylmuramoyl-L-alanyl-gamma-D-glutamyl-meso-2,6-diaminopimeloyl-D-alanyl-D-alanine 4-beta-N-acetylglucosaminlytransferase, EC 2.4.1.227
   H(+) + N-acetylmuramoyl-L-alanyl-D-glutamyl-meso-2,6-diaminopimelyl-D-alanyl-D-alanine-diphosphoundecaprenyl-N-acetylglucosamine + UDP <=> N-acetylmuramoyl-L-alanyl-D-glutamyl-meso-2,6-diaminopimelyl-D-alanyl-D-alanine-diphosphoundecaprenol + UDP-N-acetyl-alpha-D-glucosamine(2-)  (intracellular)
   Genes: BPI_I1483 or MetaCyc_GJF0_1481_MONOMER

13. Phosphoenolpyruvate:UDP-N-acetyl-D-glucosamine 1-carboxyvinyl-transferase, EC 2.5.1.7
   UDP-N-acetyl-alpha-D-glucosamine(2-) + phosphoenolpyruvate <=> UDP-N-acetyl-3-O-(1-carboxylatovinyl)-alpha-D-glucosamine + phosphate  (intracellular)
   Genes: BPI_I286 or MetaCyc_GJF0_285_MONOMER

14. UDP-N-acetyl-D-glucosamine:N-acetyl-alpha-D-muramyl(oyl-L-Ala-gamma-D-Glu-L-Lys-D-Ala-D-Ala)-diphosphoundecaprenol 4-beta-N-acetylglucosaminlytransferase, EC 2.4.1.227
   H(+) + undecaprenyldiphosphonato-N-acetyl-(N-acetylglucosaminyl)muramoyl-L-alanyl-gamma-D-glutamyl-L-lysyl-D-alanyl-D-alanine + UDP <=> undecaprenyldiphosphonato-N-acetylmuramoyl-L-alanyl-D-gamma-glutamyl-L-lysyl-D-alanyl-D-alanine + UDP-N-acetyl-alpha-D-glucosamine(2-)  (intracellular)
   Genes: BPI_I1483 or MetaCyc_GJF0_1481_MONOMER

Genes: BPI_I1487, MetaCyc_GJF0_1485_MONOMER, BPI_I1488, MetaCyc_GJF0_1486_MONOMER, BPI_I1482, MetaCyc_GJF0_1480_MONOMER, BPI_I1485, MetaCyc_GJF0_1483_MONOMER, BPI_I1321, BPI_I1480, MetaCyc_GJF0_1319_MONOMER, MetaCyc_GJF0_1478_MONOMER, BPI_I286, MetaCyc_GJF0_285_MONOMER, BPI_I1481, MetaCyc_GJF0_1479_MONOMER, BPI_II1098, MetaCyc_GJF0_3338_MONOMER, BPI_I1483, MetaCyc_GJF0_1481_MONOMER, BPI_I1486, MetaCyc_GJF0_1484_MONOMER